EMBL GEMs Lutibacter maritimus DSM 24450: Nucleotide Metabolism
Organism: Lutibacter maritimus DSM 24450
3 reactions and 3 genes.
The model file names no subsystems; reactions are grouped by the subsystem or pathway that their identifiers have in BiGG, VMH, KEGG or MetaCyc, so a group may be only a fragment of its pathway.

1. Adenylate kinase (Inorganic triphosphate) (ADK2), EC 2.7.4.3
   AMP + Inorganic triphosphate <=> ADP + Diphosphate  (cytosol)
   Genes: WP_090225103.1

2. CMP deaminase (CMPDAi), EC 3.5.4.12
   CMP + H+ + H2O => Ammonium + UMP  (cytosol)
   Genes: WP_090223823.1

3. CTP synthase  NH3 (CTPS1), EC 6.3.4.2
   ATP + Ammonium + UTP => ADP + CTP + 2 H+ + Phosphate  (cytosol)
   Genes: WP_090221684.1

Genes: WP_090225103.1, WP_090223823.1, WP_090221684.1